Isopentenyl diphosphate biosynthesis via DXP pathway in Marinobacter nitratireducens

Class: Isoprenoid biosynthesis. Proteins placed by automatic annotation (unreviewed entries).

Sub-pathway: isopentenyl diphosphate from 1-deoxy-D-xylulose 5-phosphate
Step 1 of 6: 1-deoxy-D-xylulose-5-phosphate reductoisomerase (EC 1.1.1.267). Genes: dxr (D777_00524, A0A072N6S1)
  2-C-methyl-D-erythritol 4-phosphate + NADP(+) = 1-deoxy-D-xylulose 5-phosphate + NADPH + H(+) [RHEA:13717]
Step 2 of 6: 2-C-methyl-D-erythritol 4-phosphate cytidylyltransferase (EC 2.7.7.60). Genes: ispD (D777_01413, A0A072N4Y7)
  2-C-methyl-D-erythritol 4-phosphate + CTP + H(+) = 4-CDP-2-C-methyl-D-erythritol + diphosphate [RHEA:13429]
Step 3 of 6: 4-(cytidine 5'-diphospho)-2-C-methyl-D-erythritol kinase (EC 2.7.1.148). Genes: ispE (D777_02298, A0A072NDL0)
  4-CDP-2-C-methyl-D-erythritol + ATP = 4-CDP-2-C-methyl-D-erythritol 2-phosphate + ADP + H(+) [RHEA:18437]
Step 4 of 6: 2-C-methyl-D-erythritol 2,4-cyclodiphosphate synthase (EC 4.6.1.12). Genes: ispF (D777_01412, A0A072N731)
  4-CDP-2-C-methyl-D-erythritol 2-phosphate = 2-C-methyl-D-erythritol 2,4-cyclic diphosphate + CMP [RHEA:23864]
Step 5 of 6: (E)-4-hydroxy-3-methylbut-2-enyl-diphosphate synthase (flavodoxin) (EC 1.17.7.3). Genes: ispG (D777_01208, A0A072N4E3)
  (2E)-4-hydroxy-3-methylbut-2-enyl diphosphate + oxidized [flavodoxin] + H2O + 2 H(+) = 2-C-methyl-D-erythritol 2,4-cyclic diphosphate + reduced [flavodoxin] [RHEA:43604]
Step 6 of 6: 4-hydroxy-3-methylbut-2-enyl diphosphate reductase (EC 1.17.7.4). Genes: ispH (D777_00211, A0A072MWS4)
  dimethylallyl diphosphate + 2 oxidized [2Fe-2S]-[ferredoxin] + H2O = (2E)-4-hydroxy-3-methylbut-2-enyl diphosphate + 2 reduced [2Fe-2S]-[ferredoxin] + 2 H(+) [RHEA:24825]
  isopentenyl diphosphate + 2 oxidized [2Fe-2S]-[ferredoxin] + H2O = (2E)-4-hydroxy-3-methylbut-2-enyl diphosphate + 2 reduced [2Fe-2S]-[ferredoxin] + 2 H(+) [RHEA:24488]
